Organism: Allomesorhizobium camelthorni. Proteins placed by automatic annotation (unreviewed entries).

Member: phosphatidylglycerol--prolipoprotein diacylglyceryl transferase (EC 2.5.1.145). Genes: lgt (G6N73_25230, A0A6G4WJJ6)
  L-cysteinyl-[prolipoprotein] + a 1,2-diacyl-sn-glycero-3-phospho-(1'-sn-glycerol) = an S-1,2-diacyl-sn-glyceryl-L-cysteinyl-[prolipoprotein] + sn-glycerol 1-phosphate + H(+) [RHEA:56712]

Pathway: lipoprotein biosynthesis (diacylglyceryl transfer) (protein modification) in Allomesorhizobium camelthorni.
